Organism: Microbulbifer aggregans. Proteins placed by automatic annotation (unreviewed entries).

Sub-pathway: betaine aldehyde from choline (cytochrome c reductase route)
Step 1 of 1: choline dehydrogenase (EC 1.1.99.1). Genes: betA (AUP74_02644, A0A1C9WA46)
  choline + A = betaine aldehyde + AH2 [RHEA:17433]

Pathway: betaine biosynthesis via choline pathway (amine and polyamine biosynthesis) in Microbulbifer aggregans.
